L-arabinose degradation via L-ribulose in Microbispora rosea

Class: Carbohydrate degradation. Proteins placed by automatic annotation (unreviewed entries).

Sub-pathway: D-xylulose 5-phosphate from L-arabinose (bacterial route)
Step 1 of 3: L-arabinose isomerase (EC 5.3.1.4). Genes: araA (SAMN05421833_10657, A0A1N6Y9W1)
  beta-L-arabinopyranose = L-ribulose [RHEA:14821]
Step 2 of 3: ribulokinase (EC 2.7.1.16). Genes: SAMN05421833_10655 (A0A1N6Y9U6)
  L-ribulose + ATP = L-ribulose 5-phosphate + ADP + H(+) [RHEA:22072]
